panAsp_v2 (panAsp-GEM): Pentose-phosphate pathway
Organism: Aspergillus oryzae
15 reactions and 19 genes.

reaction | equation | compartment | EC | gene rule | PMID
r49: Glucose-6-phosphate 1-dehydrogenase | alpha-D-glucose 6-phosphate + NADP(+) -> 6-O-phosphono-D-glucono-1,5-lactone + NADPH | cytoplasm | 1.1.1.49 | AO090005001426;AO090005001427 | -
r50: 6-phosphogluconolactonase | 6-O-phosphono-D-glucono-1,5-lactone + H2O -> 6-phospho-D-gluconate | cytoplasm | 3.1.1.31 | AO090005000789 | -
r51: Phosphogluconate dehydrogenase (decarboxylating) | 6-phospho-D-gluconate + NADP(+) -> CO2 + NADPH + D-ribulose 5-phosphate | cytoplasm | 1.1.1.44 | AO090001000547;AO090001000546 or AO090003000121;AO090003000120 | -
r53: Ribulose-phosphate 3-epimerase | D-ribulose 5-phosphate <-> D-xylulose 5-phosphate | cytoplasm | 5.1.3.1 | AO090012000303 | -
r55: Transketolase | D-ribose 5-phosphate + D-xylulose 5-phosphate <-> sedoheptulose 7-phosphate + D-glyceraldehyde 3-phosphate | cytoplasm | 2.2.1.1 | AO090012000526 or AO090001000322;AO090023000345;AO090023000344 | -
r58: Transketolase | D-erythrose 4-phosphate + D-xylulose 5-phosphate <-> beta-D-fructofuranose 6-phosphate + D-glyceraldehyde 3-phosphate | cytoplasm | 2.2.1.1 | AO090012000526 or AO090001000322;AO090023000345;AO090023000344 | -
r61: Transaldolase | sedoheptulose 7-phosphate + D-glyceraldehyde 3-phosphate <-> D-erythrose 4-phosphate + beta-D-fructofuranose 6-phosphate | cytoplasm | 2.2.1.2 | AO090020000518;AO090020000520 | -
r72: Fructose-6-phosphate phosphoketolase | beta-D-fructofuranose 6-phosphate + phosphate -> acetyl phosphate + D-erythrose 4-phosphate + H2O | cytoplasm | 4.1.2.22 | AO090003000626;AO090003000625 or AO090012000711 | -
r62: Xylulose-5-phosphate phosphoketolase | phosphate + D-xylulose 5-phosphate <-> acetyl phosphate + H2O + D-glyceraldehyde 3-phosphate | cytoplasm | 4.1.2.9 | AO090003000626;AO090003000625 | -
r64: Deoxyribose-phosphate aldolase | 2-deoxy-D-ribose 5-phosphate <-> acetaldehyde + D-glyceraldehyde 3-phosphate | cytoplasm | 4.1.2.4 | AO090138000062 or AO090020000341;AO090020000340 | -
r54: Ribose 5-phosphate isomerase | D-ribulose 5-phosphate <-> D-ribose 5-phosphate | cytoplasm | 5.3.1.6 | AO090023000209 | -
r69: Phosphoglucomutase | D-ribose 5-phosphate <-> D-ribose 1-phosphate | cytoplasm | 5.4.2.2 | AO090001000101;AO090001000100 or AO090003000746 or AO090011000487 | -
r63: Phosphopentomutase | 2-deoxyribose 1-phosphate -> 2-deoxy-D-ribose 5-phosphate | cytoplasm | 5.4.2.7 | - | -
r66: Ribokinase | ATP + D-ribose -> ADP + D-ribose 5-phosphate | cytoplasm | 2.7.1.15 | AO090102000368 or AO090038000092 | -
r68: Gluconokinase | ATP + D-gluconate -> ADP + 6-phospho-D-gluconate | cytoplasm | 2.7.1.12 | AO090003001003 | -

Genes: AO090005001426;AO090005001427, AO090005000789, AO090001000547;AO090001000546, AO090003000121;AO090003000120, AO090012000303, AO090023000209, AO090012000526, AO090001000322;AO090023000345;AO090023000344, AO090020000518;AO090020000520, AO090003000626;AO090003000625, AO090138000062, AO090020000341;AO090020000340, AO090102000368, AO090038000092, AO090003001003, AO090001000101;AO090001000100, AO090003000746, AO090011000487, AO090012000711